Cellular respiration > oxidative phosphorylation > cytochrome c > CCM cytochrome c maturation system (system I) > CcmABC complex > ATP-binding component CcmA
Physcomitrium patens, MapMan bin assignment (PLAZA 5.0)

Identifier: 2.4.4.2.1.1
Parent bin: Cellular respiration > oxidative phosphorylation > cytochrome c > CCM cytochrome c maturation system (system I) > CcmABC complex

Genes assigned to this bin (1):
- LOC112293748 (ABC transporter I family member 1)
